KDO(2)-lipid A biosynthesis in Hyphomonas beringensis

Class: Glycolipid biosynthesis. Proteins placed by automatic annotation (unreviewed entries).

Other members. Genes: acpP (HY29_16320, A0A062U075)
